Arthrobacter sp. GmRoot4-5

Carbohydrate-active enzymes of this genome, by CAZy family (locus or protein name [GenBank protein]).
Taxonomy ID: 3230400
Lineage: cellular organisms; Bacteria; Bacillati; Actinomycetota; Actinomycetes; Micrococcales; Micrococcaceae; Arthrobacter; unclassified Arthrobacter
Glycoside Hydrolases (GH) in 72 proteins; GlycosylTransferases (GT) in 54 proteins; Polysaccharide Lyases (PL) in 3 proteins; Carbohydrate Esterases (CE) in 6 proteins; Carbohydrate-Binding Modules (CBM) in 13 proteins

GH1
  GmRoot45_21220 [BFP18615.1]
  GmRoot45_32730 [BFP19766.1]
GH2
  GmRoot45_00690 [BFP16562.1]
  GmRoot45_33550 [BFP19848.1]
GH3
  GmRoot45_43890 [BFP20882.1]
  GmRoot45_08930 [BFP17386.1]
  GmRoot45_14290 [BFP17922.1]
  GmRoot45_30670 [BFP19560.1]
  GmRoot45_43620 [BFP20855.1]
GH4
  GmRoot45_32090 [BFP19702.1]
GH13
  GmRoot45_33330 [BFP19826.1]
  GmRoot45_43820 (Tres_2) [BFP20875.1]
  GmRoot45_11680 (MalZ) [BFP17661.1]
  GmRoot45_11580 [BFP17651.1]
  GmRoot45_11590 (Tres_1) [BFP17652.1]
  GmRoot45_32160 (TreY) [BFP19709.1]
  GmRoot45_11640 [BFP17657.1]
GH15
  GmRoot45_40380 (Otsb_2) [BFP20531.1]
  GmRoot45_42480 [BFP20741.1]
GH16+CBM13
  GmRoot45_10320 [BFP17525.1]
GH20
  GmRoot45_11810 [BFP17674.1]
GH25
  GmRoot45_29740 [BFP19467.1]
GH26
  GmRoot45_10290 [BFP17522.1]
GH28
  GmRoot45_41290 [BFP20622.1]
  GmRoot45_35300 (fragment) [BFP20023.1]
GH29
  GmRoot45_41070 [BFP20600.1]
  GmRoot45_33920 [BFP19885.1]
GH31+CBM51
  GmRoot45_44750 [BFP20968.1]
GH32
  GmRoot45_09370 [BFP17430.1]
  GmRoot45_16600 [BFP18153.1]
  GmRoot45_12150 (Levb_1) [BFP17708.1]
  GmRoot45_22330 (Levb_2) [BFP18726.1]
  GmRoot45_34410 [BFP19934.1]
  GmRoot45_22320 [BFP18725.1]
  GmRoot45_12140 [BFP17707.1]
GH33
  GmRoot45_38450 [BFP20338.1]
  GmRoot45_08820 [BFP17375.1]
GH35
  GmRoot45_31470 [BFP19640.1]
GH36
  GmRoot45_01000 [BFP16593.1]
  GmRoot45_36460 [BFP20139.1]
GH38
  GmRoot45_12980 [BFP17791.1]
GH42
  GmRoot45_35900 (fragment) [BFP20083.1]
  GmRoot45_14170 [BFP17910.1]
GH43
  GmRoot45_15240 [BFP18017.1]
GH51
  GmRoot45_09300 [BFP17423.1]
  GmRoot45_02320 [BFP16725.1]
GH65
  GmRoot45_05930 [BFP17086.1]
  GmRoot45_21420 [BFP18635.1]
GH68
  GmRoot45_16610 [BFP18154.1]
GH76
  GmRoot45_10090 [BFP17502.1]
GH78
  GmRoot45_12310 [BFP17724.1]
  GmRoot45_21210 [BFP18614.1]
  GmRoot45_01030 [BFP16596.1]
GH91
  GmRoot45_09420 [BFP17435.1]
  GmRoot45_09350 [BFP17428.1]
GH101+CBM51+CBM51
  GmRoot45_17200 [BFP18213.1]
GH154
  GmRoot45_01040 [BFP16597.1]
  GmRoot45_33930 [BFP19886.1]
GH171
  GmRoot45_43880 [BFP20881.1]
GH176
  GmRoot45_07590 [BFP17252.1]
  GmRoot45_09330 [BFP17426.1]
  GmRoot45_21430 [BFP18636.1]
GH184
  GmRoot45_45850 [BFP38635.1]
  GmRoot45_31170 [BFP19610.1]
  GmRoot45_04100 [BFP16903.1]
GHnc
  GmRoot45_10650 [BFP17558.1]
  GmRoot45_01220 [BFP16615.1]
  GmRoot45_16120 [BFP18105.1]
GT1
  GmRoot45_01850 [BFP16678.1]
GT2
  GmRoot45_05450 [BFP17038.1]
  GmRoot45_00050 [BFP16498.1]
  GmRoot45_37060 [BFP20199.1]
  GmRoot45_29840 [BFP19477.1]
  GmRoot45_34770 [BFP19970.1]
  GmRoot45_46260 [BFP38676.1]
  GmRoot45_38140 [BFP20307.1]
  GmRoot45_24810 [BFP18974.1]
  GmRoot45_10640 [BFP17557.1]
  GmRoot45_13190 [BFP17812.1]
  GmRoot45_37520 [BFP20245.1]
  GmRoot45_34750 [BFP19968.1]
  GmRoot45_35350 [BFP20028.1]
  GmRoot45_29060 [BFP19399.1]
  GmRoot45_08720 [BFP17365.1]
  GmRoot45_32490 [BFP19742.1]
  GmRoot45_29790 [BFP19472.1]
  GmRoot45_10310 [BFP17524.1]
  GmRoot45_43780 [BFP20871.1]
GT4
  GmRoot45_24490 [BFP18942.1]
  GmRoot45_17630 [BFP18256.1]
  GmRoot45_01440 [BFP16637.1]
  GmRoot45_14720 [BFP17965.1]
  GmRoot45_09320 [BFP17425.1]
  GmRoot45_32110 (MshA) [BFP19704.1]
  GmRoot45_35320 (fragment) [BFP20025.1]
  GmRoot45_35340 [BFP20027.1]
  GmRoot45_34790 [BFP19972.1]
  GmRoot45_24320 (GlgA) [BFP18925.1]
  GmRoot45_10540 [BFP17547.1]
  GmRoot45_25500 [BFP19043.1]
GT9
  GmRoot45_01400 [BFP16633.1]
  GmRoot45_01420 [BFP16635.1]
  GmRoot45_01480 [BFP16641.1]
GT20
  GmRoot45_11840 [BFP17677.1]
GT26
  GmRoot45_29070 [BFP19400.1]
GT26+GT2
  GmRoot45_24550 [BFP18948.1]
GT28
  GmRoot45_19760 (MurG) [BFP18469.1]
GT35
  GmRoot45_11570 [BFP17650.1]
GT39
  GmRoot45_16050 [BFP18098.1]
GT51
  GmRoot45_36530 [BFP20146.1]
  GmRoot45_37130 [BFP20206.1]
GT87
  GmRoot45_33590 [BFP19852.1]
  GmRoot45_33490 [BFP19842.1]
GT119
  GmRoot45_19750 (FtsW) [BFP18468.1]
  GmRoot45_00210 (RodA) [BFP16514.1]
GTnc
  GmRoot45_24540 [BFP18947.1]
  GmRoot45_37210 [BFP20214.1]
  GmRoot45_24480 [BFP18941.1]
  GmRoot45_34740 [BFP19967.1]
  GmRoot45_15920 [BFP18085.1]
  GmRoot45_01430 [BFP16636.1]
PL8
  GmRoot45_37000 (fragment) [BFP20193.1]
  GmRoot45_33990 [BFP19892.1]
PL11
  GmRoot45_37320 (fragment) [BFP20225.1]
CE4
  GmRoot45_04590 [BFP16952.1]
CE7
  GmRoot45_35860 [BFP20079.1]
CE9
  GmRoot45_28890 [BFP19382.1]
  GmRoot45_03570 (NagA) [BFP16850.1]
CE14
  GmRoot45_30450 [BFP19538.1]
  GmRoot45_15690 (McA) [BFP18062.1]
CBM48+GH13
  GmRoot45_32170 (Glgx_2) [BFP19710.1]
  GmRoot45_11500 (Glgx_1) [BFP17643.1]
  GmRoot45_32150 (TreZ) [BFP19708.1]
  GmRoot45_11600 [BFP17653.1]
CBM50
  GmRoot45_30000 [BFP19493.1]
  GmRoot45_33410 [BFP19834.1]
  GmRoot45_35270 [BFP20020.1]
  GmRoot45_18690 [BFP18362.1]
CBM50+CBM50
  GmRoot45_45500 [BFP38600.1]
CBM50+CBM50+CBM50
  GmRoot45_19590 [BFP18452.1]